Primary bile acid biosynthesis in Haliangium ochraceum (strain DSM 14365 / JCM 11303 / SMP-2)
Subsystem of Path2Models BMID000000140992, a genome-scale metabolic model of Haliangium ochraceum (strain DSM 14365 / JCM 11303 / SMP-2). It holds 1 reaction and 1 gene.
The model assigns no subsystems; reactions are grouped by the KEGG pathway of their KEGG reaction, so a group may be only a fragment of its pathway. Arrows are two-way because the pipeline did not curate directions.

- H2O + (24E)-3α,7α-dihydroxy-5β-cholest-24-enoyl-CoA ⇌ (24R,25R)-3α,7α,24-trihydroxy-5β-cholestanoyl CoA in the intracellular. 3alpha,7alpha,24-trihydroxy-5beta-cholestanoyl-CoA hydro-lyase [3alpha,7alpha-dihydroxy-5beta-cholest-24-enoyl-CoA-forming] (EC 4.2.1.107), encoded by MetaCyc_GI43_4232_MONOMER.